KBase model GCF_000010325.1: Transport, Inner Membrane
Organism: Nitratiruptor sp. SB155-2
3 reactions and 2 genes.
The model file names no subsystems; reactions are grouped by the subsystem or pathway that their identifiers have in BiGG, VMH, KEGG or MetaCyc, so a group may be only a fragment of its pathway.

reaction | equation | compartment | EC | gene rule | PMID
rxn10131_c0: arginine/ornithine antiporter | L-Arginine [extracellular space] + Ornithine [cytosol] ⇌ L-Arginine [cytosol] + Ornithine [extracellular space] | several | - | NIS_RS02685 and NIS_RS09785 | -
rxn05226_c0: D-glucose transport via PEP:Pyr PTS | D-Glucose [extracellular space] + Phosphoenolpyruvate [cytosol] → Pyruvate [cytosol] + D-glucose-6-phosphate [cytosol] | several | - | - | -
rxn05618_c0: manganese transport in via proton symport | Mn2+ [extracellular space] + H+ [extracellular space] → Mn2+ [cytosol] + H+ [cytosol] | several | 2.A.55.-.- | - | -

Genes: NIS_RS02685, NIS_RS09785